# Chloroalkane and chloroalkene degradation - Roseiflexus castenholzii
KEGG pathway rca00625
Organism: Roseiflexus castenholzii (Prokaryotes > Bacteria > Chloroflexota > Roseiflexus)
The steps and any description are KEGG's general ones. This genome's genes are matched to them by orthology.
Class: Metabolism > Xenobiotics biodegradation and metabolism

Reactions:
- Chloroacetaldehyde => Chloroacetic acid. Chloroacetaldehyde + NAD+ + H2O <=> Chloroacetic acid + NADH + H+ (R05286, EC 1.2.1.3). Catalysed by aldehyde dehydrogenase (NAD+): Rcas_0272.
- Chloroacetic acid => Glycolate. Chloroacetic acid + H2O <=> Glycolate + Hydrochloric acid (R05287, EC 3.8.1.2, 3.8.1.3). Catalysed by 2-haloacid dehalogenase: Rcas_0286, Rcas_0599; haloacetate dehalogenase: Rcas_1001.
- trans-3-Chloro-2-propene-1-ol => trans-3-Chloroallyl aldehyde. trans-3-Chloro-2-propene-1-ol + NAD+ <=> trans-3-Chloroallyl aldehyde + NADH + H+ (R05233, EC 1.1.1.1). Catalysed by alcohol dehydrogenase, propanol-preferring: Rcas_4434.
- trans-3-Chloroallyl aldehyde => trans-3-Chloroacrylic acid. trans-3-Chloroallyl aldehyde + H2O <=> trans-3-Chloroacrylic acid + 2 H+ (R05237, EC 1.2.1.3). Catalysed by aldehyde dehydrogenase (NAD+): Rcas_0272.
- cis-3-Chloro-2-propene-1-ol => cis-3-Chloroallyl aldehyde. cis-3-Chloro-2-propene-1-ol + NAD+ <=> cis-3-Chloroallyl aldehyde + NADH + H+ (R05234, EC 1.1.1.1). Catalysed by alcohol dehydrogenase, propanol-preferring: Rcas_4434.
- cis-3-Chloroallyl aldehyde => cis-3-Chloroacrylic acid. cis-3-Chloroallyl aldehyde + H2O <=> cis-3-Chloroacrylic acid + 2 H+ (R05238, EC 1.2.1.3). Catalysed by aldehyde dehydrogenase (NAD+): Rcas_0272.
- Acetylene => Ethylene. Acetylene + Reduced ferredoxin + 2 H+ + ATP + H2O <=> Ethylene + Oxidized ferredoxin + ADP + Orthophosphate (R05496, EC 1.18.6.1). Catalysed by nitrogenase molybdenum-iron protein alpha chain: Rcas_4041; nitrogenase iron protein NifH: Rcas_4043; nitrogenase molybdenum-iron protein beta chain: Rcas_4040.
